RNA biosynthesis > transcriptional regulation > C2C2 transcription factor superfamily
Miscanthus sinensis, MapMan bin assignment (PLAZA 5.0)

Identifier: 15.5.1
Parent bin: RNA biosynthesis > transcriptional regulation
Child terms with annotated genes: RNA biosynthesis > transcriptional regulation > C2C2 transcription factor superfamily > transcription factor (BBX-DBB) (21); RNA biosynthesis > transcriptional regulation > C2C2 transcription factor superfamily > transcription factor (BBX-CO) (21); RNA biosynthesis > transcriptional regulation > C2C2 transcription factor superfamily > GATA trancription factor families (55); RNA biosynthesis > transcriptional regulation > C2C2 transcription factor superfamily > transcription factor (YABBY) (16); RNA biosynthesis > transcriptional regulation > C2C2 transcription factor superfamily > transcription factor (DOF) (61)

RNA biosynthesis > transcriptional regulation > C2C2 transcription factor superfamily > transcription factor (BBX-DBB) (21):
- Misin01G263500
- Misin03G240300
- Misin04G257100
- Misin06G012800
- Misin07G396900
- Misin07G425700
- Misin08G183400
- Misin08G193600
- Misin11G126000
- Misin11G158700
- Misin12G133000
- Misin12G165900
- Misin14G076000
- Misin15G092500
- Misin16G086900
- Misin17G089900
- Misin18G044200
- Misin18G264600
- Misin19G224700
- MisinT189800
- MisinT463600

RNA biosynthesis > transcriptional regulation > C2C2 transcription factor superfamily > transcription factor (BBX-CO) (21):
Misin01G107300, Misin02G095900, Misin04G387300, Misin07G039200, Misin07G188800, Misin07G264800, Misin07G407000, Misin07G493800, Misin08G038300, Misin08G266500, Misin08G284300, Misin11G129200, Misin12G136600, Misin13G016500, Misin18G116100, Misin18G123200, Misin18G133200, Misin19G117100, Misin19G121300, Misin19G128500, MisinT408800

RNA biosynthesis > transcriptional regulation > C2C2 transcription factor superfamily > GATA trancription factor families (55):
- Misin01G017100
- Misin01G054900
- Misin01G124800
- Misin01G126100
- Misin01G218200
- Misin01G283500
- Misin02G005900
- Misin02G039900
- Misin02G079400
- Misin02G124000
- Misin02G130200
- Misin02G272800
- Misin02G477500
- Misin03G045400
- Misin04G050800
- Misin05G150300
- Misin05G225700
- Misin05G274100
- Misin06G140400
- Misin06G253900
- Misin07G021900
- Misin07G425600
- Misin07G533000
- Misin08G019600
- Misin08G019800
- Misin08G079000
- Misin08G221600
- Misin08G317400
- Misin09G008800
- Misin10G004000
- Misin11G158300
- Misin11G161500
- Misin12G166200
- Misin12G168100
- Misin14G050600
- Misin14G050700
- Misin14G169600
- Misin15G178200
- Misin16G062200
- Misin16G208200
- Misin16G239000
- Misin16G246600
- Misin17G064200
- Misin17G205700
- Misin17G245100
- Misin17G254000
- Misin18G177100
- Misin18G250300
- Misin19G240800
- MisinT006700
- MisinT101300
- MisinT277100
- MisinT383700
- MisinT383800
- MisinT457800

RNA biosynthesis > transcriptional regulation > C2C2 transcription factor superfamily > transcription factor (YABBY) (16):
- Misin01G148700
- Misin01G182400
- Misin02G113800
- Misin02G174400
- Misin02G432000
- Misin03G011100
- Misin03G011200
- Misin03G318700
- Misin04G328600
- Misin07G425400
- Misin08G219800
- Misin11G156400
- Misin12G158900
- Misin14G168100
- Misin15G180600
- MisinT386700

RNA biosynthesis > transcriptional regulation > C2C2 transcription factor superfamily > transcription factor (DOF) (61):
Misin01G027000, Misin01G068600, Misin01G151100, Misin01G163200, Misin01G193900, Misin01G229500, Misin01G320700, Misin02G013300, Misin02G056400, Misin02G143200, Misin02G156600, Misin02G183300, Misin02G221400, Misin02G309600, Misin02G460900, Misin03G192700, Misin03G274000, Misin03G364500, Misin04G218200, Misin04G297200, Misin04G399700, Misin05G035700, Misin05G120000, Misin05G128900, Misin05G219600,
Misin05G325700, Misin06G028700, Misin06G103800, Misin06G111800, Misin06G218700, Misin06G268700, Misin06G324200, Misin07G215400, Misin07G370400, Misin07G461600, Misin07G497600, Misin08G257200, Misin08G269100, Misin10G001200, Misin10G182900, Misin10G183000, Misin10G183100, Misin10G183200, Misin10G183300, Misin11G249600, Misin12G275900, Misin13G195800, Misin14G001200, Misin14G003600, Misin14G109800,
Misin14G140200, Misin15G144200, Misin15G158900, Misin16G005500, Misin16G156500, Misin16G199500, Misin17G023200, Misin17G156700, Misin17G202800, MisinT103800, MisinT573900
